MapMan bin: Coenzyme metabolism > biotin biosynthesis > bifunctional diaminopelargonic acid (DAPA) aminotransferase and dethiobiotin synthetase
Species: Lactuca sativa
Database: MapMan bin assignment (PLAZA 5.0)
Identifier: 7.6.2
Parent bin: Coenzyme metabolism > biotin biosynthesis

Genes assigned to this bin (1):
- Lsat_1_v5_gn_7_54301
